Lipopolysaccharide biosynthesis in Mesorhizobium sanjuanii

Class: Bacterial outer membrane biogenesis. Proteins placed by automatic annotation (unreviewed entries).

Member: 3-deoxy-8-phosphooctulonate synthase (EC 2.5.1.55). Genes: kdsA (CN311_21955, A0A2A6FBC1)
  D-arabinose 5-phosphate + phosphoenolpyruvate + H2O = 3-deoxy-alpha-D-manno-2-octulosonate-8-phosphate + phosphate [RHEA:14053]
